Lipoate biosynthesis in Hydrogenovibrio crunogenus SP-41

Genome GCF_004786015.1 (Gammaproteobacteria); 2 of 3 orthologous groups present.

- LipA, Lipoate synthase (COG0320; EC 2.8.1.8): GHNINEIG_RS08615 (WP_135796269.1, 337 aa)
  [[Fe-S] cluster scaffold protein carrying a second [4Fe-4S](2+) cluster] + N(6)-octanoyl-L-lysyl-[protein] + 2 oxidized [2Fe-2S]-[ferredoxin] + 2 S-adenosyl-L-methionine + 4 H(+) = [[Fe-S] cluster scaffold protein] + N(6)-[(R)-dihydrolipoyl]-L-lysyl-[protein] + 4 Fe(3+) + 2 hydrogen sulfide + 2 5'-deoxyadenosine + 2 L-methionine + 2 reduced [2Fe-2S]-[ferredoxin]
- LipB, Lipoate-protein ligase B (COG0321; EC 2.3.1.181): GHNINEIG_RS08610 (WP_135796268.1, 209 aa)
  octanoyl-[ACP] + L-lysyl-[protein] = N(6)-octanoyl-L-lysyl-[protein] + holo-[ACP] + H(+)
Not found in this genome: LplA (COG0095)
